A KEGG organism pathway
Organism: Herminiimonas arsenicoxydans (Prokaryotes > Bacteria > Betaproteobacteria > Herminiimonas)
Projected from a reference pathway through KEGG orthologs, so not all of it need apply to this organism.

## Genes
- nth (HEAR0799): Endonuclease III (DNA-(apurinic or apyrimidinic site) lyase) [K10773; EC 3.2.2.-, 4.2.99.18]
- HEAR2242: Putative uracil DNA glycosylase [K03648; EC 3.2.2.27]
- mutY (HEAR2887): A/G-specific adenine glycosylase [K03575; EC 3.2.2.31]
- HEAR2927: Putative 3-methyladenine DNA glycosylase [K03652; EC 3.2.2.21]
- mutM (HEAR2889): Formamidopyrimidine-DNA glycosylase (Fapy-DNA glycosylase) (DNA-(apurinic or apyrimidinic site) lyase MutM) (AP lyase MutM) [K10563; EC 3.2.2.23, 4.2.99.18]
- HEAR1287: Putative DNA-3-methyladenine glycosylase [K01247; EC 3.2.2.21]
- HEAR0110: Putative bifunctional protein: Methylated-DNA--protein-cysteine methyltransferase (O-6-methylguanine-DNA alkyltransferase); DNA-3-methyladenine glycosylase 2 [K13529; EC 3.2.2.21]
- tag (HEAR0071): DNA-3-methyladenine glycosylase I (3-methyladenine-DNA glycosylase I) (TAG I) (DNA-3-methyladenine glycosidase I) [K01246; EC 3.2.2.20]
- HEAR1762: Putative phage SPO1 DNA polymerase-related protein, uracil-DNA glycosylase family [K21929; EC 3.2.2.27]
- HEAR2385: Putative exodeoxyribonuclease III [K01142; EC 3.1.11.2]
- HEAR0161: Putative Nuclease [K01142; EC 3.1.11.2]
- polA (HEAR0269): DNA polymerase I (POL I) [K02335; EC 2.7.7.7]
- recJ (HEAR2227): Single-stranded-DNA-specific exonuclease RecJ [K07462; EC 3.1.-.-]
- ligA (HEAR1328): DNA ligase (Polydeoxyribonucleotide synthase [NAD+]) [K01972; EC 6.5.1.2]

The pathway described above: Base excision repair - Herminiimonas arsenicoxydans
KEGG pathway har03410
Class: Genetic Information Processing > Replication and repair
